IMP biosynthesis via de novo pathway in Candidatus Hepatoplasma crinochetorum Av

Class: Purine metabolism. Proteins placed by automatic annotation (unreviewed entries).

Sub-pathway: 5-amino-1-(5-phospho-D-ribosyl)imidazole-4-carboxamide from 5-amino-1-(5-phospho-D-ribosyl)imidazole-4-carboxylate
Step 2 of 2: adenylosuccinate lyase (EC 4.3.2.2). Genes: purB (X271_00201, W8GEU2)
  (2S)-2-[5-amino-1-(5-phospho-beta-D-ribosyl)imidazole-4-carboxamido]succinate = 5-amino-1-(5-phospho-beta-D-ribosyl)imidazole-4-carboxamide + fumarate [RHEA:23920]
  N(6)-(1,2-dicarboxyethyl)-AMP = fumarate + AMP [RHEA:16853]
